Organism: Achromobacter aloeverae. Proteins placed by automatic annotation (unreviewed entries).

Member: 6-carboxytetrahydropterin synthase (EC 4.1.2.50). Genes: queD (C7R54_09250, A0A4Q1HMC4)
  7,8-dihydroneopterin 3'-triphosphate + H2O = 6-carboxy-5,6,7,8-tetrahydropterin + triphosphate + acetaldehyde + 2 H(+) [RHEA:27966]
Member: 7-carboxy-7-deazaguanine synthase (EC 4.3.99.3). Genes: queE (C7R54_09255, A0A4Q1HLL5)
  6-carboxy-5,6,7,8-tetrahydropterin + H(+) = 7-carboxy-7-carbaguanine + NH4(+) [RHEA:27974]
Member: 7-cyano-7-deazaguanine synthase (EC 6.3.4.20). Genes: queC (C7R54_12810, A0A4Q1HKE6)
  7-carboxy-7-carbaguanine + NH4(+) + 2 ATP = 7-cyano-7-carbaguanine + 2 AMP + 2 diphosphate + 2 H(+) [RHEA:27982]

Pathway: 7-cyano-7-deazaguanine biosynthesis (purine metabolism) in Achromobacter aloeverae.
